A KEGG organism pathway
Organism: Haemophilus parainfluenzae (Prokaryotes > Bacteria > other Gammaproteobacteria > Haemophilus)
The steps and any description are KEGG's general ones. This genome's genes are matched to them by orthology.

Reaction sequence 1
1. Pantothenate => D-4'-Phosphopantothenate. ATP + Pantothenate <=> ADP + D-4'-Phosphopantothenate (R03018, EC 2.7.1.33). Catalysed by type I pantothenate kinase: PARA_06570.
2. D-4'-Phosphopantothenate => (R)-4'-Phosphopantothenoyl-L-cysteine. CTP + D-4'-Phosphopantothenate + L-Cysteine <=> CMP + Diphosphate + (R)-4'-Phosphopantothenoyl-L-cysteine (R04231, EC 6.3.2.5). Catalysed by phosphopantothenoylcysteine decarboxylase / phosphopantothenate---cysteine ligase: PARA_00730.
3. (R)-4'-Phosphopantothenoyl-L-cysteine => Pantetheine 4'-phosphate. (R)-4'-Phosphopantothenoyl-L-cysteine <=> Pantetheine 4'-phosphate + CO2 (R03269, EC 4.1.1.36). Catalysed by phosphopantothenoylcysteine decarboxylase / phosphopantothenate---cysteine ligase: PARA_00730.
4. Pantetheine 4'-phosphate <=> Dephospho-CoA. ATP + Pantetheine 4'-phosphate <=> Diphosphate + Dephospho-CoA (R03035, EC 2.7.7.3). Catalysed by pantetheine-phosphate adenylyltransferase: PARA_04690.
5. Dephospho-CoA => CoA. ATP + Dephospho-CoA <=> ADP + CoA (R00130, EC 2.7.1.24). Catalysed by dephospho-CoA kinase: PARA_01120.

Further reactions
- L-Valine <=> 3-Methyl-2-oxobutanoic acid. L-Valine + 2-Oxoglutarate <=> 3-Methyl-2-oxobutanoic acid + L-Glutamate (R01214, EC 2.6.1.42). Catalysed by branched-chain amino acid aminotransferase: PARA_18690.
- Pantetheine 4'-phosphate <=> Dephospho-CoA. Dephospho-CoA + H2O <=> Pantetheine 4'-phosphate + AMP (R03036, EC 3.6.1.9). Catalysed by nucleoside triphosphate diphosphatase: PARA_03980.
- CoA + Apo-[acyl-carrier protein] => Acyl-carrier protein + Adenosine 3',5'-bisphosphate. CoA + Apo-[acyl-carrier protein] <=> Adenosine 3',5'-bisphosphate + Acyl-carrier protein (R01625, EC 2.7.8.-). Catalysed by 4'-phosphopantetheinyl transferase: PARA_11370.
- Pyruvate => (S)-2-Acetolactate. (S)-2-Acetolactate + CO2 <=> 2 Pyruvate (R00226, EC 2.2.1.6). Catalysed by acetolactate synthase I/II/III large subunit: PARA_05670, PARA_14610; acetolactate synthase I/III small subunit: PARA_14620; acetolactate synthase II small subunit: PARA_05680.
- (S)-2-Acetolactate => (R)-2,3-Dihydroxy-3-methylbutanoate. (R)-2,3-Dihydroxy-3-methylbutanoate + NADP+ <=> (S)-2-Acetolactate + NADPH + H+ (R04439, EC 1.1.1.86). Catalysed by ketol-acid reductoisomerase: PARA_04800.
- (R)-2,3-Dihydroxy-3-methylbutanoate => 3-Methyl-2-oxobutanoic acid. (R)-2,3-Dihydroxy-3-methylbutanoate <=> 3-Methyl-2-oxobutanoic acid + H2O (R04441, EC 4.2.1.9). Catalysed by dihydroxy-acid dehydratase: PARA_05710.
- Pantetheine => Pantetheine 4'-phosphate. ATP + Pantetheine <=> ADP + Pantetheine 4'-phosphate (R02971, EC 2.7.1.33). Catalysed by type I pantothenate kinase: PARA_06570.
- N-((R)-Pantothenoyl)-L-cysteine => (R)-4'-Phosphopantothenoyl-L-cysteine. ATP + N-((R)-Pantothenoyl)-L-cysteine <=> ADP + (R)-4'-Phosphopantothenoyl-L-cysteine (R04391, EC 2.7.1.33). Catalysed by type I pantothenate kinase: PARA_06570.

Name of this pathway: Pantothenate and CoA biosynthesis - Haemophilus parainfluenzae
KEGG pathway hpr00770
Class: Metabolism > Metabolism of cofactors and vitamins

Modules complete in this genome
- Valine/isoleucine biosynthesis, pyruvate => valine / 2-oxobutanoate => isoleucine (M00019)
- Coenzyme A biosynthesis, pantothenate => CoA (M00120)
